Pentose phosphate pathway in Cotesia typhae

Class: Carbohydrate degradation. Proteins placed by automatic annotation (unreviewed entries).

Sub-pathway: D-glyceraldehyde 3-phosphate and beta-D-fructose 6-phosphate from D-ribose 5-phosphate and D-xylulose 5-phosphate (non-oxidative stage)
Step 2 of 3: transaldolase (EC 2.2.1.2). Genes: G9C98_006192 (A0A8J5RCH8)
  D-sedoheptulose 7-phosphate + D-glyceraldehyde 3-phosphate = D-erythrose 4-phosphate + beta-D-fructose 6-phosphate [RHEA:17053]

Sub-pathway: D-ribulose 5-phosphate from D-glucose 6-phosphate (oxidative stage)
Step 1 of 3: glucose-6-phosphate dehydrogenase (NADP(+)) (EC 1.1.1.49); glucose-6-phosphate dehydrogenase [NAD(P)(+)] (EC 1.1.1.363). Genes: G9C98_002591 (A0A8J5QRU8)
  D-glucose 6-phosphate + NADP(+) = 6-phospho-D-glucono-1,5-lactone + NADPH + H(+) [RHEA:15841]
